A KEGG organism pathway
Organism: Varunaivibrio sulfuroxidans (Prokaryotes > Bacteria > Alphaproteobacteria > Varunaivibrio)
Derived from the reference map by orthology, which does not show that the pathway is active here.

Genes
  P3M64_05905: flagellar hook-basal body complex protein FliE [K02408]
  fliF (P3M64_12225): flagellar basal-body MS-ring/collar protein FliF [K02409]
  fliG (P3M64_12220): flagellar motor switch protein FliG [K02410]
  P3M64_12215: FliH/SctL family protein [K02411]
  fliI (P3M64_12165): flagellar protein export ATPase FliI [K02412; EC 7.4.2.8]
  P3M64_12170: flagellar FliJ family protein [K02413]
  P3M64_06000: flagellar basal body-associated FliL family protein [K02415]
  fliM (P3M64_05995): flagellar motor switch protein FliM [K02416]
  fliN (P3M64_12210): flagellar motor switch protein FliN [K02417]
  fliN (P3M64_04640): flagellar motor switch protein FliN [K02417]
  P3M64_05930: flagellar biosynthetic protein FliO [K02418]
  fliP (P3M64_05935): flagellar type III secretion system pore protein FliP [K02419]
  fliQ (P3M64_05900): flagellar biosynthesis protein FliQ [K02420]
  P3M64_05895: flagellar biosynthetic protein FliR [K02421]
  flhA (P3M64_12195): flagellar biosynthesis protein FlhA [K02400]
  flhB (P3M64_05890): flagellar biosynthesis protein FlhB [K02401]
  flgA (P3M64_06015): flagellar basal body P-ring formation chaperone FlgA [K02386]
  flgB (P3M64_05915): flagellar basal body rod protein FlgB [K02387]
  flgC (P3M64_05910): flagellar basal body rod protein FlgC [K02388]
  P3M64_13165: flagellar hook assembly protein FlgD [K02389]
  P3M64_13160: flagellar hook-basal body complex protein [K02390]
  P3M64_03735: flagellar hook-basal body complex protein [K02390]
  P3M64_06050: flagellar hook-basal body complex protein [K02390]
  flgF (P3M64_06005): flagellar basal-body rod protein FlgF [K02391]
  flgG (P3M64_06010): flagellar basal-body rod protein FlgG [K02392]
  flgH (P3M64_06020): flagellar basal body L-ring protein FlgH [K02393]
  P3M64_06055: flagellar basal body P-ring protein FlgI [K02394]
  P3M64_06060: rod-binding protein [K02395]
  flgK (P3M64_06070): flagellar hook-associated protein FlgK [K02396]
  P3M64_06145: flagellin [K02406]
  P3M64_06150: flagellin [K02406]
  P3M64_06155: flagellin [K02406]
  P3M64_06160: flagellin [K02406]
  P3M64_12205: MotA/TolQ/ExbB proton channel family protein [K02556]
  P3M64_01260: MotA/TolQ/ExbB proton channel family protein [K02556]
  motA (P3M64_02795): flagellar motor stator protein MotA [K02556]
  P3M64_01255: flagellar motor protein MotB [K02557]
  motB (P3M64_02800): flagellar motor protein MotB [K02557]
  P3M64_05445: peptidoglycan -binding protein [K02557]
  P3M64_05965: flagellar motor protein MotB [K02557]
  rpoD (P3M64_10115): RNA polymerase sigma factor RpoD [K03086]
  rpoN (P3M64_09925): RNA polymerase factor sigma-54 [K03092]

The pathway described above: Flagellar assembly - Varunaivibrio sulfuroxidans
KEGG pathway vsu02040
Class: Cellular Processes > Cell motility
